Folate biosynthesis in Candidatus Planktophila lacus

Genome GCF_002287925.1 (Actinomycetota); 5 of 9 orthologous groups present.

- FolE, GTP cyclohydrolase I (COG0302; EC 3.5.4.16): A1s21148_RS06630 (WP_241389366.1, 203 aa)
- FolB, Dihydroneopterin aldolase (COG1539; EC 4.1.2.25): A1s21148_RS06620 (WP_095671627.1, 118 aa)
- FolK, 7,8-dihydro-6-hydroxymethylpterin-pyrophosphokinase (COG0801; EC 2.7.6.3): A1s21148_RS06615 (WP_095671626.1, 148 aa)
- FolP, Dihydropteroate synthase (COG0294; EC 2.5.1.15): A1s21148_RS06625 (WP_095671628.1, 253 aa)
- FolC, Folylpolyglutamate synthase/Dihydrofolate synthase (COG0285; EC 6.3.2.12;EC 6.3.2.17): A1s21148_RS04905 (WP_095671331.1, 456 aa)
Not found in this genome: FolE2 (COG1469), NIF3 (COG0327), PhoA (COG1785), FolA (COG0262)
